A KEGG organism pathway
Organism: Gluconobacter thailandicus (Prokaryotes > Bacteria > Alphaproteobacteria > Gluconobacter)
The steps and any description are KEGG's general ones. This genome's genes are matched to them by orthology.

Interactions and regulation (reference wiring, genes placed by orthology)
  ptsP activates FXF46_04395 [ptsH] by phosphorylation.
  FXF46_04395 [ptsH] activates FXF46_04400 [manXa] by phosphorylation.
  FXF46_04400 [manXa] is linked to D-Mannose 6-phosphate (relation type not given).
  D-Mannose is linked to FXF46_04400 [manXa] (relation type not given).

Genes
  ptsP (FXF46_04390): phosphoenolpyruvate--protein phosphotransferase [K08483; EC 2.7.3.9]
  FXF46_04395: HPr family phosphocarrier protein [K02784]
  FXF46_04400: PTS sugar transporter subunit IIA [K02793; EC 2.7.1.191]

This pathway is Phosphotransferase system (PTS) - Gluconobacter thailandicus.
KEGG pathway gti02060
Class: Environmental Information Processing > Membrane transport
